Capsule polysaccharide biosynthesis in Streptococcus suis

Class: Capsule biogenesis. Proteins placed by automatic annotation (unreviewed entries).

Member: non-specific protein-tyrosine kinase (EC 2.7.10.2). Genes: E9NQ10, cpsC (K0FA12), cpsC (ERS132392_01292, K0FA41), cps2C (ERS156295_01974, Q9X4U7), cpsC (EI220_08670, T1SF01)
  L-tyrosyl-[protein] + ATP = O-phospho-L-tyrosyl-[protein] + ADP + H(+) [RHEA:10596]
Member: protein-tyrosine-phosphatase (EC 3.1.3.48). Genes: cps16D (E9NQ11), cps29D (ERS132426_00880, G3G7H7), cpsD (K0FLW5), cpsD (ERS132392_01293, K0FLY6), cps21D (M1V3M7), cps9D (Q9RG43), cps2D (ERS156295_01975, Q9X4U8), cpsD (YS100.seq-orf00004, T1SF21)
  O-phospho-L-tyrosyl-[protein] + H2O = L-tyrosyl-[protein] + phosphate [RHEA:10684]
Other members. Genes: cps16B (E9NQ09), cap8A (ERS132426_00878, G3G7D0), cpsB (G3G7G5), cpsB (ERS132521_00627, K0FGP5), cps2B (ERS156295_01973, Q9X4U6), T1SEW5
